Organism: Candidatus Enterovibrio escicola. Proteins placed by automatic annotation (unreviewed entries).

Sub-pathway: malonyl-CoA from acetyl-CoA
Step 1 of 1: biotin carboxylase (EC 6.3.4.14). Genes: BTN49_0815 (A0A2A5T6S0)
  N(6)-biotinyl-L-lysyl-[protein] + hydrogencarbonate + ATP = N(6)-carboxybiotinyl-L-lysyl-[protein] + ADP + phosphate + H(+) [RHEA:13501]
Step 1 of 1: acetyl-CoA carboxytransferase (EC 2.1.3.15). Genes: accA (BTN49_2767, A0A2A5T0R5), accD (BTN49_1945, A0A2A5T2R4)
  N(6)-carboxybiotinyl-L-lysyl-[protein] + acetyl-CoA = N(6)-biotinyl-L-lysyl-[protein] + malonyl-CoA [RHEA:54728]

Pathway: malonyl-CoA biosynthesis (lipid metabolism) in Candidatus Enterovibrio escicola.
